Other glycan degradation - Marinibacterium anthonyi
KEGG pathway manh00511
Organism: Marinibacterium anthonyi (Prokaryotes > Bacteria > Alphaproteobacteria > Marinibacterium)
The steps and any description are KEGG's general ones. This genome's genes are matched to them by orthology.
Class: Metabolism > Glycan biosynthesis and metabolism

Genes:
exo_I (LA6_000108): hexosaminidase [K12373; EC 3.2.1.52]
